7,8-dihydroneopterin triphosphate biosynthesis in Pedosphaera parvula Ellin514

Class: Cofactor biosynthesis. Proteins placed by automatic annotation (unreviewed entries).

Sub-pathway: 7,8-dihydroneopterin triphosphate from GTP
Step 1 of 1: GTP cyclohydrolase I (EC 3.5.4.16). Genes: folE2 (Cflav_PD0728, B9XR80)
  GTP + H2O = 7,8-dihydroneopterin 3'-triphosphate + formate + H(+) [RHEA:17473]
